Pathway: Protein export - Sinorhizobium medicae
KEGG pathway smd03060
Organism: Sinorhizobium medicae (Prokaryotes > Bacteria > Alphaproteobacteria > Sinorhizobium)
Projected from a reference pathway through KEGG orthologs, so not all of it need apply to this organism.
Class: Genetic Information Processing > Folding, sorting and degradation

The protein export is the active transport of proteins from the cytoplasm to the exterior of the cell, or to the periplasmic compartment in Gram-negative bacteria. The sec dependent pathway is the general protein export system that transports newly synthesized proteins into or across the cell membrane. The translocation channel is formed from a conserved trimeric membrane protein complex, called the Sec61/SecY complex. The twin-arginine translocation (Tat) pathway is another protein transport system that transports folded proteins in bacteria, archaea, and chloroplasts. Many Tat systems comprise three functionally different membrane proteins, TatA, TatB, and TatC, but TatA and TatE seem to have overlapping functions, with TatA having by far the more important role.

## Genes
* Smed_1006: preprotein translocase, SecY subunit [K03076]
* Smed_0972: preprotein translocase, SecE subunit [K03073]
* Smed_1068: preprotein translocase, SecG subunit [K03075]
* Smed_0181: protein-export membrane protein SecD [K12257]
* Smed_1174: protein-export membrane protein SecD [K12257]
* Smed_1173: preprotein translocase, YajC subunit [K03210]
* Smed_0079: 60 kDa inner membrane insertion protein [K03217]
* Smed_2518: preprotein translocase, SecA subunit [K03070; EC 7.4.2.8]
* Smed_3214: protein-export protein SecB [K03071]
* Smed_3095: signal recognition particle protein [K03106; EC 3.6.5.4]
* ffs (Smed_R0061): SRP RNA; RNA component of signal recognition particle [K01983]
* Smed_3091: signal recognition particle-docking protein FtsY [K03110]
* Smed_1164: twin-arginine translocation protein, TatA/E family subunit [K03116]
* Smed_1165: twin-arginine translocation protein, TatB subunit [K03117]
* Smed_1166: Sec-independent protein translocase, TatC subunit [K03118]
* Smed_0681: signal peptidase I [K03100; EC 3.4.21.89]
* Smed_0026: lipoprotein signal peptidase [K03101; EC 3.4.23.36]
